A KEGG organism pathway
Organism: Bartonella machadoae (Prokaryotes > Bacteria > Alphaproteobacteria > Bartonella)
Genes are placed on KEGG's reference pathway by orthology. The organism may not use every step.

[Reactions]
- L-Aspartate => 4-Phospho-L-aspartate. ATP + L-Aspartate <=> ADP + 4-Phospho-L-aspartate (R00480, EC 2.7.2.4). Catalysed by aspartate kinase: LNM86_02000.
- Pyruvate + L-Aspartate 4-semialdehyde => (2S,4S)-4-Hydroxy-2,3,4,5-tetrahydrodipicolinate. L-Aspartate 4-semialdehyde + Pyruvate <=> (2S,4S)-4-Hydroxy-2,3,4,5-tetrahydrodipicolinate + H2O (R10147, EC 4.3.3.7). Catalysed by 4-hydroxy-tetrahydrodipicolinate synthase: dapA (LNM86_02760).
- (2S,4S)-4-Hydroxy-2,3,4,5-tetrahydrodipicolinate => 2,3,4,5-Tetrahydrodipicolinate. 2,3,4,5-Tetrahydrodipicolinate + NAD+ + H2O <=> (2S,4S)-4-Hydroxy-2,3,4,5-tetrahydrodipicolinate + NADH + H+ (R04198, EC 1.17.1.8). Catalysed by 4-hydroxy-tetrahydrodipicolinate reductase: dapB (LNM86_03965).
- (2S,4S)-4-Hydroxy-2,3,4,5-tetrahydrodipicolinate => 2,3,4,5-Tetrahydrodipicolinate. 2,3,4,5-Tetrahydrodipicolinate + NADP+ + H2O <=> (2S,4S)-4-Hydroxy-2,3,4,5-tetrahydrodipicolinate + NADPH + H+ (R04199, EC 1.17.1.8). Catalysed by 4-hydroxy-tetrahydrodipicolinate reductase: dapB.

[Other genes on the map]
- LNM86_07990: aspartate-semialdehyde dehydrogenase [K00133; EC 1.2.1.11]

The pathway described above: Monobactam biosynthesis - Bartonella machadoae
KEGG pathway bmac00261
Class: Metabolism > Biosynthesis of other secondary metabolites
